# Cell cycle organisation > mitosis and meiosis > meiotic recombination > meiotic crossover > FANCM-MHF DNA remodeling complex > component MHF2

Organism: Punica granatum
Source: MapMan bin assignment (PLAZA 5.0)

Genes assigned to this bin (1):
- PGR044G2544

Identifier: 13.3.5.5.4.3
Parent bin: Cell cycle organisation > mitosis and meiosis > meiotic recombination > meiotic crossover > FANCM-MHF DNA remodeling complex
